NCBP3: predicted functional interactions
Reactome functional interaction network. Organism: Homo sapiens.

NCBP3 has a predicted functional interaction (classifier score) with PRPF8 (0.90).